Organism: Zea mays M162W
Source: MaizeGDB_E2P2_M162W E2P2 pathway table (computationally predicted pathway/genome database)

Reaction steps:
1. (+)-dihydrokaempferol + NADPH + dioxygen => (+)-taxifolin + NADP+ + H2O (EC 1.14.13.21)
   no enzyme is linked to this step in the database
2. (+)-taxifolin + dioxygen + NADPH + H+ => (+)-dihydromyricetin + NADP+ + H2O (EC 1.14.13)
   no enzyme is linked to this step in the database
3. H+ + (2S)-eriodictyol + NADPH + dioxygen => (2S)-dihydrotricetin + NADP+ + H2O (EC 1.14.13.88)
   no enzyme is linked to this step in the database
4. (2S)-dihydrotricetin + 2-oxoglutarate + dioxygen => (+)-dihydromyricetin + succinate + CO2 (EC 1.14.11.9)
   enzyme: flavanone 3-dioxygenase, encoded by Zm00033ab001910, Zm00033ab022850, Zm00033ab041310, Zm00033ab044000, Zm00033ab054350, Zm00033ab070230, Zm00033ab070260, Zm00033ab070610, Zm00033ab072100, Zm00033ab076470, Zm00033ab172810, Zm00033ab185880, Zm00033ab213070, Zm00033ab271050, Zm00033ab396760, Zm00033ab457210, Zm00033ab457220, Zm00033ab459440
5. (+)-dihydromyricetin + NADPH + 2 H+ => (2R,3S,4S)-leucodelphinidin + NADP+ (EC 1.1.1.219)
   enzyme: dihydroflavanol 4-reductase, encoded by Zm00033ab040260, Zm00033ab167560, Zm00033ab185770, Zm00033ab227330, Zm00033ab238220, Zm00033ab364710, Zm00033ab380430, Zm00033ab411040, Zm00033ab456640
   follows step 2

Genes (27): Zm00033ab001910, Zm00033ab022850, Zm00033ab041310, Zm00033ab044000, Zm00033ab054350, Zm00033ab070230, Zm00033ab070260, Zm00033ab070610, Zm00033ab072100, Zm00033ab076470, Zm00033ab172810, Zm00033ab185880, Zm00033ab213070, Zm00033ab271050, Zm00033ab396760, Zm00033ab457210, Zm00033ab457220, Zm00033ab459440, Zm00033ab040260, Zm00033ab167560, Zm00033ab185770, Zm00033ab227330, Zm00033ab238220, Zm00033ab364710, Zm00033ab380430, Zm00033ab411040, Zm00033ab456640

Pathway name: leucodelphinidin biosynthesis

Identifier: PWY-5152
Pathway class: Leucoanthocyanidin (flavan-3,4-diols) Biosynthesis
Linked pathways: (+)-dihydrokaempferol -> flavonoid biosynthesis -> leucopelargonidin and leucocyanidin biosynthesis; (2S)-eriodictyol -> luteolin biosynthesis -> leucopelargonidin and leucocyanidin biosynthesis
Evidence in the reference record: experimental
References: PMID 12828368, 14719829, 11402179, 15587706, 11287230, 8232589, 10476065, 10567704, 10504566, 2154946, 12435592, 3293532, 9892710, 12452676, 11164576

Summary (from the reference record of this pathway):
General background: Leucodelphinidin is a colorless intermediate in the biosynthesis of the corresponding colored anthocyanin delphinidin 3-O-glucoside and derivatives thereof (anthocyanin biosynthesis (delphinidin 3-O-glucoside)) [PMID 12828368] [PMID 14719829]. Leucoanthocyanidins in general are compounds at a branch-point embedded in that metabolic sequence and represent an important regulatory point to feed a range of flavonoid subclasses of diverse biological properties [PMID 11402179]. The occurrence of delphinidin-type pigments in the plant kingdom has been found widespread, namely in plant families such as Gentianacea, Geraniacea, Orchidaceae and Solanacea. Special attention to explore the underlying pathways has been paid to the genus Petunia which is a widely-cultivated flowering plant with a broad range of flower colors [PMID 15587706]. Leucodelphinidin which has a trihydroxylated B-ring gives rise to anthocyanins adding blue colors to a broad variety of plants [PMID 11287230]. About the pathway: The dihydroflavonol central to leucodelphinidin biosynthesis and the delphinidin derived anthocyanins is dihydromyricetin. The complete, trifold hydroxylation of the flavonoid B-ring to form dihydromyricetin can be catalyzed via various intermediates, such as dihydrokaempferol, dihydroquercetin and eriodictyol. The most important enzyme involved in the B-ring hydroxylation is the flavonoid 3',5'-hydroxylase [PMID 8232589] [PMID 10476065] [PMID 10567704]. The enzyme may successively hydroxylate naringenin and dihydrokaempferol at the 3' and 5'-position to form 5,7,3',4',5'-pentahydroxyflavanone and dihyromyricetin, respectively. However, intermediate substrates already hydroxylated at the 3'-position such as dihydroquercetin and eriodictyol are also accepted by the enzyme for 5'-hydroxylation and may constitute a prerequisite for this step [PMID 10476065]. It has been demonstrated that a cytochrome b5, presumably involved in the regulation of the flavonoid 3',5'-hydroxylase activity is necessary for the full color development of 3',5'-hydroxylated pigments [PMID 9892710]. Other factors, namely copigments such as phenolic acids [PMID 12452676], flavones and flavonols [PMID 11164576] are also involved in the stability and increase of color intensity. The flavonoid 3'-hydroxylase and the flavanone 3β-hydroxylase are modifying enzymes of this pathway which either specifically hydroxylate the B-ring 3'-position [PMID 10504566] or catalyze the conversion of flavanones to dihydroflavonols [PMID 2154946]. Although experimental evidence on the conversion of pentahydroxyflavanone to dihydromyrcetin is still missing the reaction is believed to occur [PMID 8232589] [PMID 10567704] [PMID 11287230]. The discernible step in the biosynthetic route towards leucoanthocyanidins is the stereospecific reduction of (2R,3R)-dihydroflavonols carried out by dihydroflavonol 4-reductase (DFR). The enzyme generally exhibits a pronounced substrate specificity which determines a visible pattern of anthocyanins, catechins and proanthocyanidins indicative for certain species [PMID 12435592]. However, other species such as Dahlia variabilis possess DFR's that are able to use a broad varieties of substrates including the three dihydroflavonols [PMID 3293532].
